Organism: Solanum tuberosum
Source: PlantRegMap
Method: promoter scan with the factor's binding motif, no further support

Genes with the motif in their promoter (380):
ARD, FIN1, PGSC0003DMG400000370, PGSC0003DMG400000379, PGSC0003DMG400000435, PGSC0003DMG400000494, PGSC0003DMG400000602, PGSC0003DMG400000703, PGSC0003DMG400000704, PGSC0003DMG400000716, PGSC0003DMG400000888, PGSC0003DMG400000931, PGSC0003DMG400001120, PGSC0003DMG400001366, PGSC0003DMG400001412, PGSC0003DMG400001759, PGSC0003DMG400002149, PGSC0003DMG400002323, PGSC0003DMG400002619, PGSC0003DMG400002798, PGSC0003DMG400003084, PGSC0003DMG400003367, PGSC0003DMG400003811, PGSC0003DMG400003819, PGSC0003DMG400004038,
PGSC0003DMG400004155, PGSC0003DMG400004157, PGSC0003DMG400004167, PGSC0003DMG400004239, PGSC0003DMG400004618, PGSC0003DMG400004670, PGSC0003DMG400004682, PGSC0003DMG400004791, PGSC0003DMG400004923, PGSC0003DMG400004926, PGSC0003DMG400004960, PGSC0003DMG400005136, PGSC0003DMG400005539, PGSC0003DMG400006085, PGSC0003DMG400006171, PGSC0003DMG400006230, PGSC0003DMG400006231, PGSC0003DMG400006366, PGSC0003DMG400006382, PGSC0003DMG400006661, PGSC0003DMG400006675, PGSC0003DMG400006788, PGSC0003DMG400007003, PGSC0003DMG400007239, PGSC0003DMG400007324,
PGSC0003DMG400007435, PGSC0003DMG400007596, PGSC0003DMG400008089, PGSC0003DMG400008218, PGSC0003DMG400008389, PGSC0003DMG400009071, PGSC0003DMG400009146, PGSC0003DMG400009216, PGSC0003DMG400009236, PGSC0003DMG400009313, PGSC0003DMG400009397, PGSC0003DMG400009410, PGSC0003DMG400009625, PGSC0003DMG400009678, PGSC0003DMG400009700, PGSC0003DMG400010098, PGSC0003DMG400010189, PGSC0003DMG400010482, PGSC0003DMG400010662, PGSC0003DMG400010710, PGSC0003DMG400010767, PGSC0003DMG400010844, PGSC0003DMG400011330, PGSC0003DMG400011397, PGSC0003DMG400011562,
PGSC0003DMG400011621, PGSC0003DMG400011628, PGSC0003DMG400011640, PGSC0003DMG400011739, PGSC0003DMG400011981, PGSC0003DMG400012000, PGSC0003DMG400012183, PGSC0003DMG400012225, PGSC0003DMG400012257, PGSC0003DMG400012457, PGSC0003DMG400012491, PGSC0003DMG400012580, PGSC0003DMG400012588, PGSC0003DMG400012667, PGSC0003DMG400013124, PGSC0003DMG400013137, PGSC0003DMG400013225, PGSC0003DMG400013427, PGSC0003DMG400013490, PGSC0003DMG400013518, PGSC0003DMG400013521, PGSC0003DMG400013726, PGSC0003DMG400013832, PGSC0003DMG400014173, PGSC0003DMG400014247,
PGSC0003DMG400014372, PGSC0003DMG400014862, PGSC0003DMG400015452, PGSC0003DMG400015474, PGSC0003DMG400015500, PGSC0003DMG400015727, PGSC0003DMG400015821, PGSC0003DMG400016227, PGSC0003DMG400016713, PGSC0003DMG400016773, PGSC0003DMG400016821, PGSC0003DMG400017095, PGSC0003DMG400017314, PGSC0003DMG400017402, PGSC0003DMG400017451, PGSC0003DMG400017681, PGSC0003DMG400017867, PGSC0003DMG400017975, PGSC0003DMG400018184, PGSC0003DMG400018334, PGSC0003DMG400018534, PGSC0003DMG400018784, PGSC0003DMG400018789, PGSC0003DMG400018949, PGSC0003DMG400018971,
PGSC0003DMG400019484, PGSC0003DMG400019900, PGSC0003DMG400019921, PGSC0003DMG400020100, PGSC0003DMG400020374, PGSC0003DMG400020506, PGSC0003DMG400020561, PGSC0003DMG400020813, PGSC0003DMG400021211, PGSC0003DMG400021379, PGSC0003DMG400021478, PGSC0003DMG400021555, PGSC0003DMG400021579, PGSC0003DMG400021605, PGSC0003DMG400021839, PGSC0003DMG400021969, PGSC0003DMG400022313, PGSC0003DMG400022356, PGSC0003DMG400022547, PGSC0003DMG400022569, PGSC0003DMG400022742, PGSC0003DMG400023283, PGSC0003DMG400023440, PGSC0003DMG400023463, PGSC0003DMG400023529,
PGSC0003DMG400023629, PGSC0003DMG400023651, PGSC0003DMG400023667, PGSC0003DMG400023919, PGSC0003DMG400024045, PGSC0003DMG400024051, PGSC0003DMG400024176, PGSC0003DMG400024275, PGSC0003DMG400024723, PGSC0003DMG400024831, PGSC0003DMG400025157, PGSC0003DMG400025478, PGSC0003DMG400025730, PGSC0003DMG400025782, PGSC0003DMG400026259, PGSC0003DMG400026484, PGSC0003DMG400026690, PGSC0003DMG400027075, PGSC0003DMG400027629, PGSC0003DMG400027681, PGSC0003DMG400027731, PGSC0003DMG400027756, PGSC0003DMG400027834, PGSC0003DMG400028898, PGSC0003DMG400028923,
PGSC0003DMG400029066, PGSC0003DMG400029108, PGSC0003DMG400029172, PGSC0003DMG400029183, PGSC0003DMG400029192, PGSC0003DMG400029316, PGSC0003DMG400029329, PGSC0003DMG400029347, PGSC0003DMG400029688, PGSC0003DMG400029938, PGSC0003DMG400030280, PGSC0003DMG400030556, PGSC0003DMG400030748, PGSC0003DMG400030766, PGSC0003DMG400030926, PGSC0003DMG400032494, PGSC0003DMG400033584, PGSC0003DMG400033623, PGSC0003DMG400034361, PGSC0003DMG400034370, PGSC0003DMG400034393, PGSC0003DMG400034653, PGSC0003DMG400034913, PGSC0003DMG400034919, PGSC0003DMG400035095,
PGSC0003DMG400035169, PGSC0003DMG400035364, PGSC0003DMG400035407, PGSC0003DMG400035434, PGSC0003DMG400035458, PGSC0003DMG400035459, PGSC0003DMG400035498, PGSC0003DMG400035522, PGSC0003DMG400035672, PGSC0003DMG400035887, PGSC0003DMG400035918, PGSC0003DMG400036077, PGSC0003DMG400036241, PGSC0003DMG400036260, PGSC0003DMG400036282, PGSC0003DMG400036363, PGSC0003DMG400036436, PGSC0003DMG400036512, PGSC0003DMG400036696, PGSC0003DMG400036868, PGSC0003DMG400036886, PGSC0003DMG400036930, PGSC0003DMG400036997, PGSC0003DMG400037033, PGSC0003DMG400037055,
PGSC0003DMG400037104, PGSC0003DMG400037130, PGSC0003DMG400037140, PGSC0003DMG400037156, PGSC0003DMG400037189, PGSC0003DMG400037383, PGSC0003DMG400037430, PGSC0003DMG400037465, PGSC0003DMG400037499, PGSC0003DMG400037517, PGSC0003DMG400037730, PGSC0003DMG400037773, PGSC0003DMG400038026, PGSC0003DMG400038056, PGSC0003DMG400038128, PGSC0003DMG400038154, PGSC0003DMG400038213, PGSC0003DMG400038267, PGSC0003DMG400038448, PGSC0003DMG400038489, PGSC0003DMG400038670, PGSC0003DMG400038789, PGSC0003DMG400039216, PGSC0003DMG400039499, PGSC0003DMG400039530,
PGSC0003DMG400039546, PGSC0003DMG400039554, PGSC0003DMG400039617, PGSC0003DMG400039701, PGSC0003DMG400039791, PGSC0003DMG400040079, PGSC0003DMG400040129, PGSC0003DMG400040212, PGSC0003DMG400040293, PGSC0003DMG400040456, PGSC0003DMG400040562, PGSC0003DMG400040615, PGSC0003DMG400040714, PGSC0003DMG400040775, PGSC0003DMG400040849, PGSC0003DMG400040855, PGSC0003DMG400041037, PGSC0003DMG400041080, PGSC0003DMG400041299, PGSC0003DMG400041319, PGSC0003DMG400041333, PGSC0003DMG400041400, PGSC0003DMG400041403, PGSC0003DMG400041670, PGSC0003DMG400041672,
PGSC0003DMG400041677, PGSC0003DMG400041706, PGSC0003DMG400041739, PGSC0003DMG400041778, PGSC0003DMG400041924, PGSC0003DMG400042024, PGSC0003DMG400042164, PGSC0003DMG400042230, PGSC0003DMG400042349, PGSC0003DMG400042398, PGSC0003DMG400042516, PGSC0003DMG400042664, PGSC0003DMG400042763, PGSC0003DMG400042901, PGSC0003DMG400042989, PGSC0003DMG400043057, PGSC0003DMG400043082, PGSC0003DMG400043316, PGSC0003DMG400043335, PGSC0003DMG400043379, PGSC0003DMG400043506, PGSC0003DMG400043796, PGSC0003DMG400043814, PGSC0003DMG400043845, PGSC0003DMG400044301,
PGSC0003DMG400044318, PGSC0003DMG400044449, PGSC0003DMG400044480, PGSC0003DMG400044499, PGSC0003DMG400044504, PGSC0003DMG400044553, PGSC0003DMG400044581, PGSC0003DMG400044594, PGSC0003DMG400044635, PGSC0003DMG400044878, PGSC0003DMG400044932, PGSC0003DMG400044994, PGSC0003DMG400045013, PGSC0003DMG400045085, PGSC0003DMG400045421, PGSC0003DMG400045443, PGSC0003DMG400045466, PGSC0003DMG400045468, PGSC0003DMG400045594, PGSC0003DMG400045640, PGSC0003DMG400045660, PGSC0003DMG400045729, PGSC0003DMG400045744, PGSC0003DMG400045766, PGSC0003DMG400045828,
PGSC0003DMG400046143, PGSC0003DMG400046229, PGSC0003DMG400046344, PGSC0003DMG400046380, PGSC0003DMG400046534, PGSC0003DMG400046581, PGSC0003DMG400046621, PGSC0003DMG400046694, PGSC0003DMG400046722, PGSC0003DMG400046726, PGSC0003DMG400047058, PGSC0003DMG400047072, PGSC0003DMG400047172, PGSC0003DMG400047177, PGSC0003DMG400047305, PGSC0003DMG401002606, PGSC0003DMG401002803, PGSC0003DMG401004944, PGSC0003DMG401005885, PGSC0003DMG401009997, PGSC0003DMG401013304, PGSC0003DMG401014608, PGSC0003DMG401015311, PGSC0003DMG401020784, PGSC0003DMG401021183,
PGSC0003DMG401024469, PGSC0003DMG401026202, PGSC0003DMG401026555, PGSC0003DMG401027258, PGSC0003DMG401027355, PGSC0003DMG401028512, PGSC0003DMG401030716, PGSC0003DMG401031174, PGSC0003DMG401033574, PGSC0003DMG402000524, PGSC0003DMG402002803, PGSC0003DMG402002869, PGSC0003DMG402006305, PGSC0003DMG402006783, PGSC0003DMG402008350, PGSC0003DMG402009171, PGSC0003DMG402013522, PGSC0003DMG402025870, PGSC0003DMG402026043, PGSC0003DMG402026555, PGSC0003DMG402028512, PGSC0003DMG402029312, PGSC0003DMG402031174, PGSC0003DMG402033574, PGSC0003DMG403001521,
PGSC0003DMG403015244, PGSC0003DMG403019589, PGSC0003DMG403026043, PGSC0003DMG403028079, PT1

Regulon: PGSC0003DMG400008712 targets
